Organism: Haloglomus irregulare. Proteins placed by automatic annotation (unreviewed entries).

Sub-pathway: biotin from 7,8-diaminononanoate
Step 1 of 2: dethiobiotin synthase (EC 6.3.3.3). Genes: bioD (DP107_15035, A0A554MX28)
  (7R,8S)-7,8-diammoniononanoate + CO2 + ATP = (4R,5S)-dethiobiotin + ADP + phosphate + 3 H(+) [RHEA:15805]
Step 2 of 2: biotin synthase (EC 2.8.1.6). Genes: bioB (DP107_15020, A0A554MX42)
  (4R,5S)-dethiobiotin + (sulfur carrier)-SH + 2 reduced [2Fe-2S]-[ferredoxin] + 2 S-adenosyl-L-methionine = (sulfur carrier)-H + biotin + 2 5'-deoxyadenosine + 2 L-methionine + 2 oxidized [2Fe-2S]-[ferredoxin] [RHEA:22060]

Not placed at a step:
Member: 8-amino-7-oxononanoate carboxylating dehydrogenase (EC 2.6.1.121). Genes: bioU (DP107_15025, A0A554MX20)
  (8S)-8-amino-7-oxononanoate + L-lysyl-[protein] + NADH + H(+) = N(6)-[(2S,3R)-2-amino-8-carboxyoctan-3-yl]-L-lysyl-[protein] + NAD(+) + H2O [RHEA:63672]
  (8S)-8-amino-7-oxononanoate + L-lysyl-[protein] + NADPH + H(+) = N(6)-[(2S,3R)-2-amino-8-carboxyoctan-3-yl]-L-lysyl-[protein] + NADP(+) + H2O [RHEA:63664]
  N(6)-[(2S,3R)-2-amino-8-carboxyoctan-3-yl]-L-lysyl-[protein] + CO2 + NADP(+) + H2O = (7R,8S)-8-amino-7-(carboxyamino)nonanoate + (S)-2-amino-6-oxohexanoyl-[protein] + NADPH + 3 H(+) [RHEA:63668]
  (8S)-8-amino-7-oxononanoate + L-lysyl-[protein] + CO2 = (7R,8S)-8-amino-7-(carboxyamino)nonanoate + (S)-2-amino-6-oxohexanoyl-[protein] + 2 H(+) [RHEA:63660]
  N(6)-[(2S,3R)-2-amino-8-carboxyoctan-3-yl]-L-lysyl-[protein] + CO2 + NAD(+) + H2O = (7R,8S)-8-amino-7-(carboxyamino)nonanoate + (S)-2-amino-6-oxohexanoyl-[protein] + NADH + 3 H(+) [RHEA:63676]

Pathway: biotin biosynthesis (cofactor biosynthesis) in Haloglomus irregulare.
